MapMan bin: Protein homeostasis > autophagy > phagophore expansion > ATG8-phosphatidylethanolamine conjugation system > ubiquitin-fold protein (ATG8)
Species: Zea mays
Database: MapMan bin assignment (MapMan store resource 537)
Identifier: 19.3.3.4.1
Parent bin: Protein homeostasis > autophagy > phagophore expansion > ATG8-phosphatidylethanolamine conjugation system

Genes assigned to this bin (6):
LOC100240697 LOC100240698 LOC100240695 Zm00001d018568 LOC100240694 LOC100240696
